Organism: Shewanella mangrovi. Proteins placed by automatic annotation (unreviewed entries).

Member: aconitate hydratase (EC 4.2.1.3); 2-methylisocitrate dehydratase (EC 4.2.1.99). Genes: HR45_17580 (A0A094JUN5)
  citrate = D-threo-isocitrate [RHEA:10336]
  (2S,3R)-3-hydroxybutane-1,2,3-tricarboxylate = 2-methyl-cis-aconitate + H2O [RHEA:17941]
Member: methylisocitrate lyase (EC 4.1.3.30). Genes: prpB (HR45_14155, A0A094JC02)
  (2S,3R)-3-hydroxybutane-1,2,3-tricarboxylate = pyruvate + succinate [RHEA:16809]

Pathway: propanoate degradation (organic acid metabolism) in Shewanella mangrovi.
